EMBL GEMs Halobacillus karajensis DSM 14948: Cofactor and Prosthetic Group Biosynthesis
Organism: Halobacillus karajensis DSM 14948
98 reactions and 99 genes.
The model file names no subsystems; reactions are grouped by the subsystem or pathway that their identifiers have in BiGG, VMH, KEGG or MetaCyc, so a group may be only a fragment of its pathway.

reaction | equation | compartment | EC | gene rule | PMID
ACPS1: Acyl-carrier protein synthase | Apoprotein + CoA => Acyl carrier protein + H+ + Adenosine 3',5'-bisphosphate | cytosol | 2.7.8.7 | WP_035511162.1 | -
ADCS: 4-amino-4-deoxychorismate synthase | Chorismate + L-Glutamine => 4-amino-4-deoxychorismate + L-Glutamate | cytosol | 2.6.1.85 | WP_074733254.1 or (WP_035506946.1 and WP_074734197.1) or (WP_035508629.1 and WP_074734197.1) | -
ADCL: 4-aminobenzoate synthase | 4-amino-4-deoxychorismate => 4-Aminobenzoate + H+ + Pyruvate | cytosol | 4.1.3.38 | WP_074733254.1 | -
DXPS: 1-deoxy-D-xylulose 5-phosphate synthase | Glyceraldehyde 3-phosphate + H+ + Pyruvate => CO2 + 1-deoxy-D-xylulose 5-phosphate | cytosol | 2.2.1.7 | WP_074733514.1 | -
DXPRIi: 1-deoxy-D-xylulose reductoisomerase | 1-deoxy-D-xylulose 5-phosphate + H+ + NADPH => 2-C-methyl-D-erythritol 4-phosphate + NADP+ | cytosol | 1.1.1.267 | WP_074734069.1 | -
MEPCT: 2-C-methyl-D-erythritol 4-phosphate cytidylyltransferase | 2-C-methyl-D-erythritol 4-phosphate + CTP + H+ => 4-(cytidine 5'-diphospho)-2-C-methyl-D-erythritol + Diphosphate | cytosol | 2.7.7.60 | - | -
CDPMEK: 4-(cytidine 5'-diphospho)-2-C-methyl-D-erythritol kinase | 4-(cytidine 5'-diphospho)-2-C-methyl-D-erythritol + ATP => 2-phospho-4-(cytidine 5'-diphospho)-2-C-methyl-D-erythritol + ADP + H+ | cytosol | 2.7.1.148 | WP_035511781.1 | -
MECDPS: 2-C-methyl-D-erythritol 2,4-cyclodiphosphate synthase | 2-phospho-4-(cytidine 5'-diphospho)-2-C-methyl-D-erythritol => 2-C-methyl-D-erythritol 2,4-cyclodiphosphate + CMP | cytosol | 4.6.1.12 | WP_074736194.1 | -
MECDPDH2: 2C-methyl-D-erythritol 2,4 cyclodiphosphate dehydratase | 2-C-methyl-D-erythritol 2,4-cyclodiphosphate + NADH => 1-hydroxy-2-methyl-2-(E)-butenyl 4-diphosphate + H2O + NAD+ | cytosol | - | WP_074733465.1 | -
DMPPS: 1-hydroxy-2-methyl-2-(E)-butenyl 4-diphosphate reductase (dmpp) | H+ + 1-hydroxy-2-methyl-2-(E)-butenyl 4-diphosphate + NADH => Dimethylallyl diphosphate + H2O + NAD+ | cytosol | 1.17.1.2 | WP_035504877.1 or WP_074733460.1 | -
DMATT: Dimethylallyltranstransferase | Dimethylallyl diphosphate + Isopentenyl diphosphate => Geranyl diphosphate + Diphosphate | cytosol | 2.5.1.1 | WP_035509033.1 | -
GRTT: Geranyltranstransferase | Geranyl diphosphate + Isopentenyl diphosphate => Farnesyl diphosphate + Diphosphate | cytosol | 2.5.1.10 | WP_035509033.1 or WP_074733799.1 | -
OCTDPS: Octaprenyl pyrophosphate synthase | Farnesyl diphosphate + 5 Isopentenyl diphosphate => All-trans-Octaprenyl diphosphate + 5 Diphosphate | cytosol | 2.5.1.90 | - | -
DHNAOT: 1,4-dihydroxy-2-naphthoate octaprenyltransferase | 1,4-Dihydroxy-2-naphthoate + All-trans-Octaprenyl diphosphate => 2-Demethylmenaquinone 8 + CO2 + H+ + Diphosphate | cytosol | - | - | -
AMMQT8_2: S-adenosylmethione:2-demethylmenaquinone methyltransferase | 2-Demethylmenaquinone 8 + S-Adenosyl-L-methionine => S-Adenosyl-L-homocysteine + H+ + Menaquinone 8 | cytosol | - | WP_035507781.1 | -
IPDDI: Isopentenyl-diphosphate D-isomerase | Isopentenyl diphosphate <=> Dimethylallyl diphosphate | cytosol | 5.3.3.2 | WP_074734460.1 or WP_081867106.1 | -
IPDPS: 1-hydroxy-2-methyl-2-(E)-butenyl 4-diphosphate reductase (ipdp) | H+ + 1-hydroxy-2-methyl-2-(E)-butenyl 4-diphosphate + NADH => H2O + Isopentenyl diphosphate + NAD+ | cytosol | 1.17.1.2 | WP_035504877.1 or WP_074733460.1 | -
PDX5PS: Pyridoxine 5'-phosphate synthase | 1-deoxy-D-xylulose 5-phosphate + NAD+ + O-Phospho-4-hydroxy-L-threonine => CO2 + H+ + 2 H2O + NADH + Pyridoxine 5'-phosphate + Phosphate | cytosol | - | - | -
PDX5POi: Pyridoxine 5'-phosphate oxidase | O2 + Pyridoxine 5'-phosphate => Hydrogen peroxide + Pyridoxal 5'-phosphate | cytosol | 1.4.3.5 | WP_035511159.1 | -
ALATA_D2: D-alanine transaminase | D-Alanine + Pyridoxal 5'-phosphate => Pyridoxamine 5'-phosphate + Pyruvate | cytosol | - | WP_074734185.1 | -
HYPOE: Hypothetical enyme | H2O + Pyridoxamine 5'-phosphate => Phosphate + Pyridoxamine | cytosol | 3.1.3.74 | WP_074735474.1 | -
PYDAMK: Pyridoxamine kinase | ATP + Pyridoxamine => ADP + H+ + Pyridoxamine 5'-phosphate | cytosol | 2.7.1.35 | - | -
PYAM5PO: Pyridoxamine 5'-phosphate oxidase | H2O + O2 + Pyridoxamine 5'-phosphate => Hydrogen peroxide + Ammonium + Pyridoxal 5'-phosphate | cytosol | 1.4.3.5 | WP_035511159.1 | -
ALATA_L2: Alanine transaminase | L-Alanine + Pyridoxal 5'-phosphate => Pyridoxamine 5'-phosphate + Pyruvate | cytosol | - | WP_074734185.1 | -
PDXPP: Pyridoxine 5-phosphate phosphatase | H2O + Pyridoxine 5'-phosphate => Phosphate + Pyridoxine | cytosol | 3.1.3.74 | WP_074735233.1 or WP_074735474.1 | -
PYDXNK: Pyridoxine kinase | ATP + Pyridoxine => ADP + H+ + Pyridoxine 5'-phosphate | cytosol | 2.7.1.35 | - | -
THZPSN: Thiazole phosphate synthesis | ATP + L-Cysteine + 1-deoxy-D-xylulose 5-phosphate + L-Tyrosine => 4-Methyl-5-(2-phosphoethyl)-thiazole + L-Alanine + AMP + CO2 + H+ + H2O + Diphosphate + 4-Hydroxy-benzyl alcohol | cytosol | - | WP_074736041.1 or (WP_035509407.1 and WP_074735959.1) | -
TMPPP: Thiamine-phosphate diphosphorylase | 2-Methyl-4-amino-5-hydroxymethylpyrimidine diphosphate + 4-Methyl-5-(2-phosphoethyl)-thiazole + H+ => Diphosphate + Thiamin monophosphate | cytosol | 2.5.1.3 | WP_035509412.1 or WP_074733282.1 or WP_074733283.1 | -
TMPK: Thiamine-phosphate kinase | ATP + Thiamin monophosphate => ADP + Thiamine diphosphate | cytosol | 2.7.4.16 | WP_035507864.1 or WP_074735959.1 | -
THMDP: Acidphosphatase | 2 H2O + Thiamine diphosphate => H+ + 2 Phosphate + Thiamin | cytosol | 3.1.3.2 | - | -
DHFS: Dihydrofolate synthase | ATP + Dihydropteroate + L-Glutamate => ADP + 7,8-Dihydrofolate + H+ + Phosphate | cytosol | 6.3.2.17 | WP_074733410.1 | -
DHFR: Dihydrofolate reductase | 7,8-Dihydrofolate + H+ + NADPH <=> NADP+ + 5,6,7,8-Tetrahydrofolate | cytosol | 1.5.1.3 | WP_074734390.1 | -
GLUTRS: Glutamyl-tRNA synthetase | ATP + L-Glutamate + TRNA (Glu) => AMP + L-Glutamyl-tRNA(Glu) + Diphosphate | cytosol | 6.1.1.24 | WP_035511724.1 | -
GLUTRR: Glutamyl-tRNA reductase | L-Glutamyl-tRNA(Glu) + H+ + NADPH => L-Glutamate 1-semialdehyde + NADP+ + TRNA (Glu) | cytosol | 1.2.1.70 | WP_035509454.1 | -
G1SAT: Glutamate-1-semialdehyde aminotransferase | L-Glutamate 1-semialdehyde <=> 5-Amino-4-oxopentanoate | cytosol | 5.4.3.8 | WP_035508685.1 or WP_035509446.1 or WP_074736308.1 | -
PPBNGS: Porphobilinogen synthase | 2 5-Amino-4-oxopentanoate => H+ + 2 H2O + Porphobilinogen | cytosol | 4.2.1.24 | WP_035509448.1 | -
HMBS: Hydroxymethylbilane synthase | H2O + 4 Porphobilinogen => Hydroxymethylbilane + 4 Ammonium | cytosol | 4.3.1.8 | WP_035509451.1 | -
UPP3S: Uroporphyrinogen-III synthase | Hydroxymethylbilane => H2O + Uroporphyrinogen III | cytosol | 4.2.1.75 | WP_035509450.1 | -
UPPDC1: Uroporphyrinogen decarboxylase (uroporphyrinogen III) | 4 H+ + Uroporphyrinogen III => 4 CO2 + Coproporphyrinogen III | cytosol | 4.1.1.37 | WP_074735198.1 | -
CPPPGO: Coproporphyrinogen oxidase (O2 required) | Coproporphyrinogen III + 2 H+ + O2 => 2 CO2 + 2 H2O + Protoporphyrinogen IX | cytosol | 1.3.3.3 | WP_074733431.1 | -
PPPGO: Protoporphyrinogen oxidase (aerobic) | 1.5 O2 + Protoporphyrinogen IX => 3 H2O + Protoporphyrin | cytosol | 1.3.3.4 | WP_074733181.1 or WP_074735202.1 | -
FCLT: Ferrochelatase | Fe2+ + Protoporphyrin => 2 H+ + Protoheme | cytosol | 4.99.1.1 | - | -
OHPBAT: O-Phospho-4-hydroxy-L-threonine:2-oxoglutarate aminotransferase | L-Glutamate + 2-Oxo-3-hydroxy-4-phosphobutanoate <=> 2-Oxoglutarate + O-Phospho-4-hydroxy-L-threonine | cytosol | 2.6.1.52 | - | -
ASP1DC: Aspartate 1-decarboxylase | L-Aspartate + H+ => Beta-Alanine + CO2 | cytosol | 4.1.1.15 | WP_074734429.1 or WP_074735580.1 | -
PANTS: Pantothenate synthase | Beta-Alanine + ATP + (R)-Pantoate => AMP + H+ + (R)-Pantothenate + Diphosphate | cytosol | 6.3.2.1 | WP_074734432.1 | -
PNTK: Pantothenate kinase | ATP + (R)-Pantothenate => D-4'-Phosphopantothenate + ADP + H+ | cytosol | 2.7.1.33 | WP_035511824.1 | -
ASPO6: L-aspartate oxidase | L-Aspartate + O2 => H+ + Hydrogen peroxide + Iminoaspartate | cytosol | 1.4.3.16 | WP_051744325.1 | -
QULNS: Quinolinate synthase | Dihydroxyacetone phosphate + Iminoaspartate => 2 H2O + Phosphate + Quinolinate | cytosol | 2.5.1.72 | WP_035511058.1 | -
NNDPR: Nicotinate-nucleotide diphosphorylase (carboxylating) | 2 H+ + 5-Phospho-alpha-D-ribose 1-diphosphate + Quinolinate => CO2 + Nicotinate D-ribonucleotide + Diphosphate | cytosol | 2.4.2.19 | WP_035511060.1 | -
BTS3r: Biotin synthase | Dethiobiotin + 2 Sulfur <=> Biotin + Hydrogen sulfide | cytosol | 2.8.1.6 | - | -
CHRPL: Chorismate pyruvate lyase | Chorismate => 4-Hydroxybenzoate + Pyruvate | cytosol | 4.1.3.40 | WP_074734200.1 | -
CPMPS: Cyclic pyranopterin monophosphate synthase | GTP + H2O => Cyclic pyranopterin monophosphate + Diphosphate | cytosol | 4.1.99.18 | WP_035507873.1 and WP_074734110.1 | -
MPTS: Molybdopterin synthase | Cyclic pyranopterin monophosphate + Cu2+ + 2 MoaD Protein with thiocarboxylate => 5 H+ + 2 MoaD Protein with carboxylate + Molybdopterin | cytosol | - | - | -
MPTSS: Molybdopterin synthase sulfurylase | ATP + H+ + MoaD Protein with carboxylate => MoaD Protein with bound AMP + Diphosphate | cytosol | - | - | -
MOADSUx: MoaD sulfuration (nadh, assumed) | IscS with bound sulfur + MoaD Protein with bound AMP + NADH => AMP + IscS sulfur acceptor protein + MoaD Protein with thiocarboxylate + NAD+ | cytosol | - | WP_035509282.1 and WP_035510167.1 | -
ICYSDS: ISC Cysteine desulfuration | L-Cysteine + IscS sulfur acceptor protein => L-Alanine + IscS with bound sulfur | cytosol | - | WP_035509282.1 | -
MPTAT: Molybdopterin adenylyltransferase | ATP + H+ + Molybdopterin => Adenylated molybdopterin + Diphosphate | cytosol | 2.7.7.75 | WP_074735956.1 | -
BMOCOS: Bis-molybdenum cofactor synthase | Molybdenum cofactor + Adenylated molybdopterin => AMP + Bis-molybdenum cofactor + Cu2+ | cytosol | - | WP_074733793.1 | -
BMOGDS1: Bis-molybdopterin guanine dinucleotide synthase (single GDP) | Bis-molybdenum cofactor + GTP + H+ => Bis-molybdopterin mono-guanine dinucleotide + Diphosphate | cytosol | - | WP_035510164.1 or WP_074734388.1 or (WP_035510164.1 and WP_074734388.1) | -
BMOGDS2: Bis-molybdopterin guanine dinucleotide synthase | Bis-molybdopterin mono-guanine dinucleotide + GTP + H+ => Bis-molybdopterin guanine dinucleotide + Diphosphate | cytosol | - | WP_035510164.1 or WP_074734388.1 or (WP_035510164.1 and WP_074734388.1) | -
MOCOS: Molybdenum cofactor synthase | 2 H+ + Molybdate + Adenylated molybdopterin => AMP + Cu2+ + H2O + Molybdenum cofactor | cytosol | - | WP_074733793.1 | -
DB4PS: 3,4-Dihydroxy-2-butanone-4-phosphate synthase | D-Ribulose 5-phosphate => 3,4-dihydroxy-2-butanone 4-phosphate + Formate + H+ | cytosol | 4.1.99.12 | WP_035506798.1 | -
RBFSa: Riboflavin synthase | 4-(1-D-Ribitylamino)-5-aminouracil + 3,4-dihydroxy-2-butanone 4-phosphate => 6,7-Dimethyl-8-(1-D-ribityl)lumazine + 2 H2O + Phosphate | cytosol | 2.5.1.78 | WP_035506797.1 or (WP_035506797.1 and WP_035506799.1) | -
RBFSb: Riboflavin synthase | 2 6,7-Dimethyl-8-(1-D-ribityl)lumazine => 4-(1-D-Ribitylamino)-5-aminouracil + Riboflavin | cytosol | 2.5.1.9 | WP_035506797.1 or (WP_035506797.1 and WP_035506799.1) | -
RBFK: Riboflavin kinase | ATP + Riboflavin => ADP + FMN + H+ | cytosol | 2.7.1.26 | WP_035511000.1 | -
FMNAT: FMN adenylyltransferase | ATP + FMN + H+ => FAD + Diphosphate | cytosol | 2.7.7.2 | WP_035511000.1 | -
FMNRx: FMN reductase | FMN + H+ + NADH => Reduced FMN + NAD+ | cytosol | 1.5.1.42 | WP_074735760.1 or WP_074736239.1 | -
FMNRx2: FMN reductase | FMN + H+ + NADPH => Reduced FMN + NADP+ | cytosol | 1.5.1.39 | WP_074736239.1 | -
E4PD: Erythrose 4-phosphate dehydrogenase | D-Erythrose 4-phosphate + H2O + NAD+ <=> 4-Phospho-D-erythronate + 2 H+ + NADH | cytosol | 1.2.1.72 | - | -
PERD: Erythronate 4-phosphate (4per) dehydrogenase | 4-Phospho-D-erythronate + NAD+ <=> H+ + NADH + 2-Oxo-3-hydroxy-4-phosphobutanoate | cytosol | 1.1.1.290 | - | -
GTPCI: GTP cyclohydrolase I | GTP + H2O => 2-Amino-4-hydroxy-6-(erythro-1,2,3-trihydroxypropyl)dihydropteridine triphosphate + Formate + H+ | cytosol | 3.5.4.16 | WP_035507392.1 or WP_074734364.1 | -
DNTPPA: Dihydroneopterin triphosphate pyrophosphatase | 2-Amino-4-hydroxy-6-(erythro-1,2,3-trihydroxypropyl)dihydropteridine triphosphate + H2O => Dihydroneopterin monophosphate + H+ + Diphosphate | cytosol | 3.6.1.67 | WP_074733331.1 or WP_074734488.1 or WP_074735452.1 or WP_074736404.1 or WP_074736448.1 | -
DNMPPA: Dihydroneopterin monophosphate dephosphorylase | Dihydroneopterin monophosphate + H2O => Dihydroneopterin + Phosphate | cytosol | 3.6.1.- | WP_035510688.1 or WP_074732988.1 or WP_074734488.1 or WP_074735452.1 | -
GTPCII2: GTP cyclohydrolase II (25drapp) | GTP + 3 H2O => 2,5-Diamino-6-(ribosylamino)-4-(3H)-pyrimidinone 5'-phosphate + Formate + 2 H+ + Diphosphate | cytosol | 3.5.4.25 | WP_035506798.1 | -
DHPPDA2: Diaminohydroxyphosphoribosylaminopryrimidine deaminase (25drapp) | 2,5-Diamino-6-(ribosylamino)-4-(3H)-pyrimidinone 5'-phosphate + H+ + H2O => 5-Amino-6-(5'-phosphoribosylamino)uracil + Ammonium | cytosol | 3.5.4.26 | - | -
APRAUR: 5-amino-6-(5-phosphoribosylamino)uracil reductase | 5-Amino-6-(5'-phosphoribosylamino)uracil + H+ + NADPH => 5-Amino-6-(5'-phosphoribitylamino)uracil + NADP+ | cytosol | 1.1.1.193 | WP_035506800.1 | -
PMDPHT: Pyrimidine phosphatase | 5-Amino-6-(5'-phosphoribitylamino)uracil + H2O => 4-(1-D-Ribitylamino)-5-aminouracil + Phosphate | cytosol | 3.1.3.- | - | -
GTPDPK: GTP diphosphokinase | ATP + GTP => AMP + Guanosine 3'-diphosphate 5'-triphosphate + H+ | cytosol | 2.7.6.5 | WP_035509300.1 or WP_035510204.1 or WP_035511111.1 | -
GDPTPDP: Guanosine 3'-diphosphate 5'-triphosphate 3'-diphosphatase | Guanosine 3'-diphosphate 5'-triphosphate + H2O => GTP + Diphosphate | cytosol | 3.1.7.2 | - | -
HETZK: Hydroxyethylthiazole kinase | 4-Methyl-5-(2-hydroxyethyl)-thiazole + ATP => 4-Methyl-5-(2-phosphoethyl)-thiazole + ADP + H+ | cytosol | 2.7.1.50 | WP_035507007.1 | -
HMPK1: Hydroxymethylpyrimidine kinase (ATP) | 4-Amino-5-hydroxymethyl-2-methylpyrimidine + ATP => 4-Amino-2-methyl-5-phosphomethylpyrimidine + ADP + H+ | cytosol | 2.7.1.49 | WP_035506924.1 or WP_074733283.1 | -
PMPK: Phosphomethylpyrimidine kinase | 4-Amino-2-methyl-5-phosphomethylpyrimidine + ATP => 2-Methyl-4-amino-5-hydroxymethylpyrimidine diphosphate + ADP | cytosol | 2.7.4.7 | WP_035506924.1 or WP_074733283.1 | -
2MAHMP: 2-Methyl-4-amino-5-hydroxymethylpyrimidine diphosphatase | 2-Methyl-4-amino-5-hydroxymethylpyrimidine diphosphate + H2O => 4-Amino-2-methyl-5-phosphomethylpyrimidine + H+ + Phosphate | cytosol | - | WP_035505647.1 or WP_035507751.1 | -
ICHORS: Isochorismate synthase | Chorismate <=> Isochorismate | cytosol | 5.4.4.2 | WP_074736440.1 | -
MOHMT: 3-methyl-2-oxobutanoate hydroxymethyltransferase | 3-Methyl-2-oxobutanoate + H2O + 5,10-Methylenetetrahydrofolate => 2-Dehydropantoate + 5,6,7,8-Tetrahydrofolate | cytosol | 2.1.2.11 | WP_035504954.1 | -
DPR: 2-dehydropantoate 2-reductase | 2-Dehydropantoate + H+ + NADPH => NADP+ + (R)-Pantoate | cytosol | 1.1.1.169 | WP_074733053.1 or WP_074733897.1 | -
NADDP: NAD diphosphatase | H2O + NAD+ => AMP + 2 H+ + NMN | cytosol | 3.6.1.9 | WP_074734835.1 | -
NMNAT: Nicotinamide-nucleotide adenylyltransferase | ATP + H+ + NMN => NAD+ + Diphosphate | cytosol | 2.7.7.18 | WP_035509226.1 | -
NADK: NAD kinase | ATP + NAD+ => ADP + H+ + NADP+ | cytosol | 2.7.1.23 | WP_035510205.1 | -
NADS1: NAD synthase (nh3) | ATP + Deamino-NAD+ + Ammonium => AMP + H+ + NAD+ + Diphosphate | cytosol | 6.3.1.5 | WP_035508605.1 or WP_035509338.1 | -
NNAM: Nicotinamidase | H2O + Nicotinamide => Nicotinate + Ammonium | cytosol | 3.5.1.19 | WP_035506921.1 or WP_035508607.1 | -
PPCDC: Phosphopantothenoylcysteine decarboxylase | N-((R)-4-Phosphopantothenoyl)-L-cysteine + H+ => CO2 + Pantetheine 4'-phosphate | cytosol | 4.1.1.36 | WP_074733950.1 | -
PTPATi: Pantetheine-phosphate adenylyltransferase | ATP + H+ + Pantetheine 4'-phosphate => Dephospho-CoA + Diphosphate | cytosol | 2.7.7.3 | WP_035505565.1 | -
DPCOAK: Dephospho-CoA kinase | ATP + Dephospho-CoA => ADP + CoA + H+ | cytosol | 2.7.1.24 | WP_035509587.1 | -
RNMK: Ribosylnicotinamide kinase | ATP + N Ribosylnicotinamide C11H15N2O5 => ADP + H+ + NMN | cytosol | 2.7.1.22 | WP_035509403.1 | -
SUCBZS: O-succinylbenzoate-CoA synthase | 2-Succinyl-6-hydroxy-2,4-cyclohexadiene-1-carboxylate => H2O + O-Succinylbenzoate | cytosol | 4.2.1.113 | WP_074736446.1 | -
SUCBZL: O-succinylbenzoate-CoA ligase | ATP + CoA + O-Succinylbenzoate => AMP + Diphosphate + O-Succinylbenzoyl-CoA | cytosol | 6.2.1.26 | WP_074736444.1 | -
NPHS: Naphthoate synthase | O-Succinylbenzoyl-CoA => CoA + 1,4-Dihydroxy-2-naphthoate | cytosol | 4.1.3.36 | WP_074736442.1 | -